# Phytohormone action > abscisic acid > perception and signalling > receptor activities > recruitment factor (CAR)

Organism: Allium sativum
Source: MapMan bin assignment (PLAZA 5.0)

Genes assigned to this bin (6):
Asa8G03704, Asa0G05015, Asa6G00560, Asa8G03702, Asa7G01185, Asa0G03309

Identifier: 11.1.2.1.2
Parent bin: Phytohormone action > abscisic acid > perception and signalling > receptor activities
